L-lysine biosynthesis via DAP pathway in Desulfonema ishimotonii

Class: Amino-acid biosynthesis. Proteins placed by automatic annotation (unreviewed entries).

Sub-pathway: (S)-tetrahydrodipicolinate from L-aspartate
Step 1 of 4: aspartate kinase (EC 2.7.2.4). Genes: DENIS_4717 (A0A401G3A3)
  L-aspartate + ATP = 4-phospho-L-aspartate + ADP [RHEA:23776]
Step 2 of 4: aspartate-semialdehyde dehydrogenase (EC 1.2.1.11). Genes: asd (DENIS_3044, A0A401FYN7)
  L-aspartate 4-semialdehyde + phosphate + NADP(+) = 4-phospho-L-aspartate + NADPH + H(+) [RHEA:24284]
Step 3 of 4: 4-hydroxy-tetrahydrodipicolinate synthase (EC 4.3.3.7). Genes: dapA (DENIS_2995, A0A401FYE7)
  L-aspartate 4-semialdehyde + pyruvate = (2S,4S)-4-hydroxy-2,3,4,5-tetrahydrodipicolinate + H2O + H(+) [RHEA:34171]

Sub-pathway: LL-2,6-diaminopimelate from (S)-tetrahydrodipicolinate (aminotransferase route)
Step 1 of 1: LL-diaminopimelate aminotransferase (EC 2.6.1.83). Genes: DENIS_3073 (A0A401FYT7)
  (2S,6S)-2,6-diaminopimelate + 2-oxoglutarate = (S)-2,3,4,5-tetrahydrodipicolinate + L-glutamate + H2O + H(+) [RHEA:23988]

Sub-pathway: LL-2,6-diaminopimelate from (S)-tetrahydrodipicolinate (succinylase route)
Step 3 of 3: succinyl-diaminopimelate desuccinylase (EC 3.5.1.18). Genes: DENIS_2061 (A0A401FVV7)
  N-succinyl-(2S,6S)-2,6-diaminopimelate + H2O = (2S,6S)-2,6-diaminopimelate + succinate [RHEA:22608]

Sub-pathway: DL-2,6-diaminopimelate from LL-2,6-diaminopimelate
Step 1 of 1: diaminopimelate epimerase (EC 5.1.1.7). Genes: dapF (DENIS_1119, A0A401FT96)
  (2S,6S)-2,6-diaminopimelate = meso-2,6-diaminopimelate [RHEA:15393]
